Vasopressin-regulated water reabsorption - Sciurus carolinensis (gray squirrel)
KEGG pathway ncar04962
Organism: Sciurus carolinensis (gray squirrel) (Eukaryotes > Animals > Mammals > Rodents)
Genes are placed on KEGG's reference pathway by orthology. The organism may not use every step.
Class: Organismal Systems > Excretory system

## Interactions and regulation (reference wiring, genes placed by orthology)
  Key: -> activation, -| inhibition, => induced expression, =| repressed expression, --- binding, -+- dissociation, ..> indirect effect, -/- lost interaction, ... state change.
  Vamp2 --- Stx4
  Avpr2 -> Gnas/124978161 [GNAS]
  Gnas/124978161 [GNAS] -> Adcy6/Adcy3/Adcy9
  Adcy6/Adcy3/Adcy9 -> 3',5'-Cyclic AMP
  3',5'-Cyclic AMP -> Prkaca/Prkacb
  Prkaca/Prkacb -> Arhgdig/Arhgdia/Arhgdib; Creb1 group (Creb1, Creb3l1, Creb3, Creb3l3, Creb3l4, Creb3l2, Creb5)
  Prkaca/Prkacb -> Aqp2 (phosphorylation)
  Creb1 group => Aqp2

## Genes
  Avpr2 (124972331): arginine vasopressin receptor 2 [K04228]
  Prkaca (124969119): cAMP-dependent protein kinase catalytic subunit alpha isoform X1 [K04345; EC 2.7.11.11]
  Prkacb (124985819): cAMP-dependent protein kinase catalytic subunit beta isoform X1 [K04345; EC 2.7.11.11]
  Gnas (124975134): guanine nucleotide-binding protein G(s) subunit alpha isoforms XLas isoform X1 [K04632]
  124978161: neuroendocrine secretory protein 55 [K04632]
  Dctn1 (124963060): dynactin subunit 1 isoform X1 [K04648]
  Creb1 (124979032): cyclic AMP-responsive element-binding protein 1 [K05870]
  Nsf (124979856): vesicle-fusing ATPase [K06027; EC 3.6.4.6]
  Rab5a (124968730): ras-related protein Rab-5A [K07887]
  124970797: ras-related protein Rab-5A-like [K07887]
  124961752: ras-related protein Rab-5B-like [K07888]
  Rab5b (124982039): ras-related protein Rab-5B isoform X1 [K07888]
  124959718: ras-related protein Rab-5C-like [K07889]
  Rab5c (124979683): ras-related protein Rab-5C [K07889]
  Rab11a (124975930): ras-related protein Rab-11A [K07904]
  Rab11b (124968499): ras-related protein Rab-11B [K07905]
  Adcy3 (124962927): adenylate cyclase type 3 isoform X1 [K08043; EC 4.6.1.1]
  Adcy6 (124983776): adenylate cyclase type 6 [K08046; EC 4.6.1.1]
  Adcy9 (124970113): LOW QUALITY PROTEIN: adenylate cyclase type 9-like [K08049; EC 4.6.1.1]
  Creb5 (124991182): cyclic AMP-responsive element-binding protein 5 [K09047]
  Creb3l1 (124958938): cyclic AMP-responsive element-binding protein 3 [K09048]
  Creb3 (124964377): cyclic AMP-responsive element-binding protein 3 [K09048]
  Creb3l3 (124969564): cyclic AMP-responsive element-binding protein 3 [K09048]
  Creb3l4 (124984689): cyclic AMP-responsive element-binding protein 3 [K09048]
  Creb3l2 (124991113): cyclic AMP-responsive element-binding protein 3 [K09048]
  Aqp2 (124983820): aquaporin-2 isoform X1 [K09865]
  Aqp4 (124965479): aquaporin-4 [K09866]
  Aqp3 (124964479): aquaporin-3 [K09876]
  Dync1h1 (124974328): LOW QUALITY PROTEIN: cytoplasmic dynein 1 heavy chain 1-like [K10413]
  Dync2h1 (124959762): LOW QUALITY PROTEIN: cytoplasmic dynein 2 heavy chain 1-like [K10414]
  Dync1i2 (124979620): cytoplasmic dynein 1 intermediate chain 2 isoform X1 [K10415]
  Dync1i1 (124991155): cytoplasmic dynein 1 intermediate chain 1 isoform X1 [K10415]
  Dync1li2 (124967038): cytoplasmic dynein 1 light intermediate chain 2 [K10416]
  Dync1li1 (124969048): cytoplasmic dynein 1 light intermediate chain 1 [K10416]
  Dync2li1 (124963610): cytoplasmic dynein 2 light intermediate chain 1 [K10417]
  124960107: dynein light chain 1, cytoplasmic-like [K10418]
  Dctn2 (124982924): LOW QUALITY PROTEIN: dynactin subunit 2-like [K10424]
  Dctn4 (124987220): dynactin subunit 4 [K10426]
  Dctn5 (124970248): dynactin subunit 5 [K10427]
  Dctn6 (124983775): dynactin subunit 6 isoform X1 [K10428]
  Arhgdig (124970304): rho GDP-dissociation inhibitor 3 isoform X1 [K12462]
  Arhgdia (124981267): rho GDP-dissociation inhibitor 1 [K12462]
  Arhgdib (124981872): rho GDP-dissociation inhibitor 2 [K12462]
  Stx4 (124970054): syntaxin-4 isoform X1 [K13502]
  Vamp2 (124979935): vesicle-associated membrane protein 2 [K13504]
